Molybdopterin biosynthesis in Streptomyces palmae

Class: Cofactor biosynthesis. Proteins placed by automatic annotation (unreviewed entries).

Member: molybdopterin molybdotransferase (EC 2.10.1.1). Genes: E4099_29955 (A0A4Z0FZG3), E4099_22600 (A0A4Z0GR91)
  adenylyl-molybdopterin + molybdate = Mo-molybdopterin + AMP + H(+) [RHEA:35047]
Member: GTP 3',8-cyclase (EC 4.1.99.22). Genes: moaA (E4099_08260, A0A4Z0HCF4)
  GTP + AH2 + S-adenosyl-L-methionine = (8S)-3',8-cyclo-7,8-dihydroguanosine 5'-triphosphate + 5'-deoxyadenosine + L-methionine + A + H(+) [RHEA:49576]
Member: cyclic pyranopterin monophosphate synthase (EC 4.6.1.17). Genes: moaC (E4099_22605, A0A4Z0GPY2)
  (8S)-3',8-cyclo-7,8-dihydroguanosine 5'-triphosphate = cyclic pyranopterin phosphate + diphosphate [RHEA:49580]
Other members. Genes: E4099_22610 (A0A4Z0GPF6)
